Fructose and mannose metabolism in Amycolatopsis balhimycina FH 1894 DSM 44591
Subsystem of EMBL GEMs Amycolatopsis balhimycina FH 1894 DSM 44591, a genome-scale metabolic model of Amycolatopsis balhimycina FH 1894 DSM 44591. It holds 4 reactions and 4 genes.
The model file names no subsystems; reactions are grouped by the subsystem or pathway that their identifiers have in BiGG, VMH, KEGG or MetaCyc, so a group may be only a fragment of its pathway.

1. D Fructose 1 phosphate D glyceraldehyde 3 phosphate lyase (FBA2), EC 4.1.2.13
   D-Fructose 1-phosphate ⇌ Dihydroxyacetone phosphate + D-Glyceraldehyde  (cytosol)
   Genes: WP_020639240.1

2. Mannose 1 phosphate guanylyltransferase (MAN1PT), EC 2.7.7.13
   GTP + H+ + D-Mannose 1-phosphate → GDP-D-mannose + Diphosphate  (cytosol)
   Genes: WP_020643522.1

3. L-rhamnose transport via proton symport (RMNt)
   H+ [extracellular space] + L-Rhamnose [extracellular space] → H+ [cytosol] + L-Rhamnose [cytosol]

4. D sorbitol dehydrogenase  D fructose producing (SBTD_D2), EC 1.1.1.15
   NAD+ + D-Sorbitol → D-Fructose + H+ + NADH  (cytosol)
   Genes: WP_020643383.1 or WP_043792410.1